Nucleotide excision repair - Planococcus antarcticus
KEGG pathway pana03420
Organism: Planococcus antarcticus (Prokaryotes > Bacteria > Bacilli > Planococcus)
Genes are placed on KEGG's reference pathway by orthology. The organism may not use every step.
Class: Genetic Information Processing > Replication and repair

Nucleotide excision repair (NER) is a mechanism to recognize and repair bulky DNA damage caused by compounds, environmental carcinogens, and exposure to UV-light. In humans hereditary defects in the NER pathway are linked to at least three diseases: xeroderma pigmentosum (XP), Cockayne syndrome (CS), and trichothiodystrophy (TTD). The repair of damaged DNA involves at least 30 polypeptides within two different sub-pathways of NER known as transcription-coupled repair (TCR-NER) and global genome repair (GGR-NER). TCR refers to the expedited repair of lesions located in the actively transcribed strand of genes by RNA polymerase II (RNAP II). In GGR-NER the first step of damage recognition involves XPC-hHR23B complex together with XPE complex (in prokaryotes, uvrAB complex). The following steps of GGR-NER and TCR-NER are similar.

Genes:
* BBH88_02800: transcription-repair coupling factor [K03723; EC 5.6.2.4]
* BBH88_15680: excinuclease ABC subunit
* BBH88_15685: excinuclease ABC subunit
* BBH88_14105: excinuclease ABC subunit
